Efferocytosis - Aedes aegypti (yellow fever mosquito)
KEGG pathway aag04148
Organism: Aedes aegypti (yellow fever mosquito) (Eukaryotes > Animals > Insects > Diptera)
Derived from the reference map by orthology, which does not show that the pathway is active here.
Class: Cellular Processes > Transport and catabolism

[Interactions and regulation (reference wiring, genes placed by orthology)]
* 5567300 [CASP3] activates 5577043 [XKR4_6_7].
* 5567300 [CASP3] inhibits ATP8A/5576498 [ATP11].
* 5577043 [XKR4_6_7] changes state to Phosphatidylserine.
* ATP8A/5576498 [ATP11] binds CDC50.
* ATP8A/5576498 [ATP11] changes state to Phosphatidylserine.
* 5569542 [ANO4] changes state to Phosphatidylserine.
* 5567839 [CALR] binds LRP1.
* LRP1 binds ced-6.
* ced-6 activates Mtl group (Mtl, RhoL, 5572347 [RAC1], 5574902 [RAC1]).
* Prostaglandin E2 activates 5577951 [PTGER4].
* 5577951 [PTGER4] indirectly activates CrebB.
* drpr binds ced-6.
* hop phosphorylates rl.
* Dsor1 phosphorylates rl.
* rl indirectly induces expression of SERCA.
* SERCA indirectly inhibits CaMKII.
* CaMKII phosphorylates 5570571 [P38].
* 5570571 [P38] phosphorylates MAPk-Ak2.
* Crk activates mbc by binding.
* mbc activates Mtl group.
* Ced-12 binds mbc.
* Rab5 binds Vps8 group (Vps8, Vps11, Vps16A, dor, car).
* Mkp3 inhibits rl.
* Vps11 group (Vps11, Vps16A, dor, car, Vps39, 5568842 [VPS41]) binds Rab7.

[Genes]
* 5567300: caspase-3 [K02187; EC 3.4.22.56]
* 5564196: caspase-1 isoform X1 [K04397; EC 3.4.22.60]
* 5564917: caspase-7 [K04397; EC 3.4.22.60]
* 5575873: caspase [K04397; EC 3.4.22.60]
* 5578111: caspase [K04397; EC 3.4.22.60]
* 5578112: caspase [K04397; EC 3.4.22.60]
* 5570737: sphingosine kinase 2 [K04718; EC 2.7.1.91]
* iPLA2-VIA (5576852): 85/88 kDa calcium-independent phospholipase A2 isoform X2 [K16343; EC 3.1.1.4]
* Tace (5563722): ADAM 17-like protease [K06059; EC 3.4.24.86]
* 5565610: uncharacterized protein LOC5565610 [K06704; EC 3.4.24.81]
* kuz (5575585): disintegrin and metalloproteinase domain-containing protein 10 isoform X1 [K06704; EC 3.4.24.81]
* 5567712: LOW QUALITY PROTEIN: protein similar [K08268]
* 5568344: protein similar isoform X1 [K08268]
* tgo (5573241): aryl hydrocarbon receptor nuclear translocator homolog isoform X1 [K09097]
* hop (5576502): tyrosine-protein kinase hopscotch [K04447; EC 2.7.10.2]
* rl (5578960): mitogen-activated protein kinase 1 isoform X1 [K04371; EC 2.7.11.24]
* Dsor1 (5576696): dual specificity mitogen-activated protein kinase kinase dSOR1 [K04368; EC 2.7.12.2]
* 5577951: prostaglandin E2 receptor EP4 subtype isoform X1 [K04261]
* CrebB (23687935): cyclic AMP response element-binding protein B isoform X1 [K05870]
* SERCA (5568141): calcium-transporting ATPase sarcoplasmic/endoplasmic reticulum type isoform X1 [K05853; EC 7.2.2.10]
* CaMKII (5578710): calcium/calmodulin-dependent protein kinase type II alpha chain [K04515; EC 2.7.11.17]
* 5570571: mitogen-activated protein kinase 14B isoform X2 [K04441; EC 2.7.11.24]
* MAPk-Ak2 (5571923): MAP kinase-activated protein kinase 2 isoform X1 [K04443; EC 2.7.11.1]
* Mkp3 (5568595): dual specificity protein phosphatase Mpk3 isoform X1 [K04459; EC 3.1.3.16, 3.1.3.48]
* 5569542: anoctamin-4 isoform X2 [K19499]
* 5577043: XK-related protein 6 [K26811]
* ATP8A (5566589): probable phospholipid-transporting ATPase IA isoform X1 [K14802; EC 7.6.2.1]
* 5576498: probable phospholipid-transporting ATPase IF isoform X1 [K26934; EC 7.6.2.1]
* CDC50 (5580068): cell cycle control protein 50A [K26935]
* Fak (5565233): focal adhesion kinase 1 isoform X1 [K05725; EC 2.7.10.2]
* Crk (5568068): adapter molecule Crk [K04438]
* Ced-12 (5569081): engulfment and cell motility protein 1 [K12366]
* mbc (5579960): dedicator of cytokinesis protein 1 isoform X1 [K13708]
* 5572347: ras-related protein Rac1 [K04392]
* 5574902: ras-like GTP-binding protein RhoL isoform X1 [K04392]
* Mtl (5579494): ras-related C3 botulinum toxin substrate 1 isoform X2 [K04392]
* RhoL (5579951): ras-like GTP-binding protein RhoL [K04392]
* 5567839: calreticulin [K08057]
* LRP1 (5568706): low-density lipoprotein receptor-related protein 1 [K04550]
* drpr (5570275): protein draper isoform X1 [K24068]
* ced-6 (5576845): PTB domain-containing adapter protein ced-6 isoform X1 [K23285]
* Rab5 (5569700): ras-related protein Rab-5B [K07888]
* Vps8 (5570669): vacuolar protein sorting-associated protein 8 homolog [K20178]
* Vps11 (5579184): vacuolar protein sorting-associated protein 11 homolog [K20179]
* Vps16A (5573512): vacuolar protein sorting-associated protein 16 homolog [K20180]
* dor (5564402): vacuolar protein sorting-associated protein 18 homolog [K20181]
* car (5570059): vacuolar protein sorting-associated protein 33A [K20182]
* Rab14 (5577537): ras-related protein Rab-14 isoform X3 [K07881]
* Vps39 (5568560): vam6/Vps39-like protein isoform X1 [K20183]
* 5568842: vacuolar protein sorting-associated protein 41 homolog [K20184]
* Rab7 (5578276): ras-related protein rab7 [K07897; EC 3.6.5.2]
* arg (5575552): arginase, hepatic [K01476; EC 3.5.3.1]
* 110679049: ornithine decarboxylase 1-like [K01581; EC 4.1.1.17]
* 5563577: ornithine decarboxylase 1 [K01581; EC 4.1.1.17]
* 5565823: ornithine decarboxylase 1 [K01581; EC 4.1.1.17]
* 5566925: ornithine decarboxylase isoform X1 [K01581; EC 4.1.1.17]
* 5569724: ornithine decarboxylase 1 [K01581; EC 4.1.1.17]
* 5569732: ornithine decarboxylase [K01581; EC 4.1.1.17]
* whd (5566521): carnitine O-palmitoyltransferase 1, liver isoform isoform X1 [K08765; EC 2.3.1.21]
* RFeSP (5578796): cytochrome b-c1 complex subunit Rieske, mitochondrial isoform X1 [K00411; EC 7.1.1.8]
* exd (5576927): homeobox protein extradenticle isoform X1 [K09355]
* 110674222: lipase 3-like [K01052; EC 3.1.1.13]
* 110674342: lipase 3-like [K01052; EC 3.1.1.13]
* 110674343: lipase 3-like [K01052; EC 3.1.1.13]
* 5565636: lipase 3 [K01052; EC 3.1.1.13]
* 5565685: lipase 1 [K01052; EC 3.1.1.13]
* 5576144: lipase 3 [K01052; EC 3.1.1.13]
* 5576146: lipase 3 [K01052; EC 3.1.1.13]
* 5576147: lipase 1 [K01052; EC 3.1.1.13]
* 5576149: lipase 3 [K01052; EC 3.1.1.13]
* 5576150: lipase 1 [K01052; EC 3.1.1.13]
* 5576151: lipase 3 isoform X2 [K01052; EC 3.1.1.13]
* 5576256: lipase 3 [K01052; EC 3.1.1.13]
* 5577726: lipase 3 [K01052; EC 3.1.1.13]
* 5577432: group XV phospholipase A2 [K06129; EC 3.1.1.5]
* csw (5570773): tyrosine-protein phosphatase corkscrew isoform X1 [K07293; EC 3.1.3.48]
